MapMan bin: Cell wall organisation > cutin and suberin > cuticular lipid formation > alkane-forming pathway > CER1-CER3 alkane-forming complex
Species: Musa acuminata
Database: MapMan bin assignment (PLAZA 5.0)
Identifier: 21.9.1.7.1
Parent bin: Cell wall organisation > cutin and suberin > cuticular lipid formation > alkane-forming pathway
Child terms with annotated genes: Cell wall organisation > cutin and suberin > cuticular lipid formation > alkane-forming pathway > CER1-CER3 alkane-forming complex > aldehyde decarbonylase component CER1 (2); Cell wall organisation > cutin and suberin > cuticular lipid formation > alkane-forming pathway > CER1-CER3 alkane-forming complex > aldehyde-generating component CER3 (4); Cell wall organisation > cutin and suberin > cuticular lipid formation > alkane-forming pathway > CER1-CER3 alkane-forming complex > electron supply module (13)

Cell wall organisation > cutin and suberin > cuticular lipid formation > alkane-forming pathway > CER1-CER3 alkane-forming complex > aldehyde decarbonylase component CER1 (2):
Ma01_g13710, Ma11_g15810

Cell wall organisation > cutin and suberin > cuticular lipid formation > alkane-forming pathway > CER1-CER3 alkane-forming complex > aldehyde-generating component CER3 (4):
Ma03_g13240, Ma03_g00900, Ma09_g13090, Ma01_g09200

Cell wall organisation > cutin and suberin > cuticular lipid formation > alkane-forming pathway > CER1-CER3 alkane-forming complex > electron supply module (13):
Ma09_g01910, Ma04_g23880, Ma04_g33700, Ma03_g20310, Ma06_g08320, Ma06_g30320, Ma08_g22310, Ma11_g03310, Ma05_g17670, Ma03_g18090, Ma02_g15430, Ma10_g11740, Ma04_g36940
